Pathway: Phenylalanine, tyrosine and tryptophan biosynthesis - Cygnus atratus (black swan)
KEGG pathway cata00400
Organism: Cygnus atratus (black swan) (Eukaryotes > Animals > Birds > Anseriformes)
Genes are placed on KEGG's reference pathway by orthology. The organism may not use every step.
Class: Metabolism > Amino acid metabolism

## Reactions
- Phenylpyruvate <=> L-Phenylalanine. L-Phenylalanine + 2-Oxoglutarate <=> Phenylpyruvate + L-Glutamate (R00694, EC 2.6.1.1, 2.6.1.5). Catalysed by tyrosine aminotransferase: TAT (118257816); aspartate aminotransferase, cytoplasmic: GOT1 (118244429); aspartate aminotransferase, mitochondrial: GOT2 (118246583).
- 3-(4-Hydroxyphenyl)pyruvate <=> L-Tyrosine. L-Tyrosine + 2-Oxoglutarate <=> 3-(4-Hydroxyphenyl)pyruvate + L-Glutamate (R00734, EC 2.6.1.1, 2.6.1.5). Catalysed by tyrosine aminotransferase: TAT; aspartate aminotransferase, cytoplasmic: GOT1; aspartate aminotransferase, mitochondrial: GOT2.
- L-Phenylalanine => Phenylpyruvate. L-Phenylalanine + H2O + Oxygen <=> Phenylpyruvate + Ammonia + Hydrogen peroxide (R00689, EC 1.4.3.2). Catalysed by L-amino-acid oxidase: IL4I1 (118260272).
- L-Phenylalanine => L-Tyrosine. Tetrahydrobiopterin + L-Phenylalanine + Oxygen <=> Dihydrobiopterin + L-Tyrosine + H2O (R01795, EC 1.14.16.1). Catalysed by phenylalanine-4-hydroxylase: PAH (118254210).
- L-Tyrosine => 3-(4-Hydroxyphenyl)pyruvate. L-Tyrosine + H2O + Oxygen <=> 3-(4-Hydroxyphenyl)pyruvate + Ammonia + Hydrogen peroxide (R00729, EC 1.4.3.2). Catalysed by L-amino-acid oxidase: IL4I1.
